# Cell cycle organisation > mitosis and meiosis > sister chromatid separation > cohesin regulator complex

Organism: Phyllostachys edulis
Source: MapMan bin assignment (PLAZA 5.0)

Cell cycle organisation > mitosis and meiosis > sister chromatid separation > cohesin regulator complex > component SMC3/TTN7 (1):
PH02Gene06356

Cell cycle organisation > mitosis and meiosis > sister chromatid separation > cohesin regulator complex > mitotic-specific Kleisin-type component SCC1 (4):
- PH02Gene29823
- PH02Gene23898
- PH02Gene11342
- PH02Gene23435

Cell cycle organisation > mitosis and meiosis > sister chromatid separation > cohesin regulator complex > meiotic-specific Kleisin-type component SYN1 (1):
PH02Gene48055

Cell cycle organisation > mitosis and meiosis > sister chromatid separation > cohesin regulator complex > component SCC3 (2):
PH02Gene31169, PH02Gene46614

Identifier: 13.3.4.1
Parent bin: Cell cycle organisation > mitosis and meiosis > sister chromatid separation
Child terms with annotated genes: Cell cycle organisation > mitosis and meiosis > sister chromatid separation > cohesin regulator complex > component SMC3/TTN7 (1); Cell cycle organisation > mitosis and meiosis > sister chromatid separation > cohesin regulator complex > mitotic-specific Kleisin-type component SCC1 (4); Cell cycle organisation > mitosis and meiosis > sister chromatid separation > cohesin regulator complex > meiotic-specific Kleisin-type component SYN1 (1); Cell cycle organisation > mitosis and meiosis > sister chromatid separation > cohesin regulator complex > component SCC3 (2)
